glycolysis IV (plant cytosol)

Organism: Amaranthus hypochondriacus
Source: AhypochondriacusCyc enzyme list, placed on PMN pathways by enzyme name (computationally predicted pathway/genome database)

Identifier: PWY-1042
Synonyms: glycolysis 4
Pathway class: Glycolysis
Part of: superpathway of cytosolic glycolysis (plants), pyruvate dehydrogenase and TCA cycle
Linked pathways: β-D-fructofuranose 6-phosphate -> sucrose degradation III (sucrose invertase)
Evidence in the reference record: computational

Summary (from the reference record of this pathway):
General Background Glycolysis, which was first studied as a pathway for the utilization of glucose, is one of the components of central metabolism, the other two being the pentose phosphate pathway and the TCA cycle II (plants and fungi). As such, its functioning is essential under all conditions of growth because it produces six (β-D-glucose 6-phosphate, β-D-fructofuranose 6-phosphate, glycerone phosphate, 3-phospho-D-glycerate, phosphoenolpyruvate, and pyruvate) of the 13 precursor metabolites that are the starting materials for the biosynthesis of building blocks for macromolecules and other needed small molecules. Glycolysis can be found, if at least in part, in all organisms. Glycolysis has evolved as a catabolic anaerobic pathway that fulfills two essential functions: i) it oxidizes hexoses to generate ATP, reductants and pyruvate, and ii) it is an amphibolic pathway (pathway that involves both catabolism and anabolism) because it can reversibly produce hexoses from various low-molecular weight molecules. Because various degradation pathways feed into glycolysis at many different points, glycolysis or portions of it run in the forward or reverse direction, depending on the carbon source being utilized, in order to satisfy the cell's need for precursor metabolites. This switching of direction is possible because all but two of the enzymatic reactions comprising glycolysis are reversible, and the conversions catalyzed by the two exceptions are rendered functionally reversible by other enzymes (fructose-1,6-bisphosphatase I and phosphoenolpyruvate synthetase) that catalyze different irreversible reactions flowing in the opposite direction. About This Pathway In plants, glycolysis is the predominant pathway fueling respiration (see TCA cycle I (prokaryotic)) because, unlike animal mitochondria, plant mitochondria rarely respire fatty acids. In plants, this pathway occurs in two different subcellular locations: the cytosol and plastids, which are the sites of sucrose degradation III (sucrose invertase) and starch degradation I, respectively. Whereas the plastidic glycolysis pathway (see glycolysis I (from glucose 6-phosphate)) is identical to the conventional microbial glycolysis, the cytosolic pathway (i.e. this pathway) is slightly modified. These pathways can interact with one another though the action of highly selective transporters present in the inner plastid envelope. In chloroplasts in the dark, as well as in plastids of non-photosynthetic tissues, the primary function of glycolysis I (from glucose 6-phosphate) is the degradation of starch to generate carbon skeletons, reductants and ATP for anabolic pathways such as that of fatty acid biosynthesis initiation I via pyruvate decarboxylation to acetyl CoA. In the cytosol, the same products are generated from the degradation of sucrose. In the cytosol, there are two alternative reactions to the plastidic pathway: EC 2.7.1.90 and EC 1.2.1.9. The former represents an alternative to EC 2.7.1.11; this reaction utilizes diphosphate rather than ATP to convert β-D-fructofuranose 6-phosphate to β-D-fructofuranose 1,6-bisphosphate. The plant cytosol lacks soluble inorganic alkaline pyrophosphatases (PPiases) and, consequently, contains higher concentrations of diphosphate (up to 0.3 mM ). It has been proposed that the utilization of pyrophosphate rather than that of ATP in glycolysis is favored under nutritional Pi deprivation or oxygen deficiency [PMID 15012287]. The latter reaction, EC 1.2.1.9, provides a bypass between D-glyceraldehyde 3-phosphate and 3-phospho-D-glycerate, which allows for their conversion without phosphorylation by a non-phosphorylating glyceraldehyde 3-P dehydrogenase [PMID 15012287, 16927206]. This reaction produces NADPH but not ATP.

Reactions in order:
1. ATP + β-D-fructofuranose 6-phosphate => H+ + ADP + β-D-fructofuranose 1,6-bisphosphate (EC 2.7.1.11; 6PFRUCTPHOS-RXN)
   enzyme: 6-phosphofructokinase, encoded by AH001563, AH023063, AH020928, AH014444, AH015770, AH016130, AH004997, AH005849, AH004996
2. β-D-fructofuranose 6-phosphate + diphosphate => H+ + phosphate + β-D-fructofuranose 1,6-bisphosphate (EC 2.7.1.90; 2.7.1.90-RXN)
   enzyme: diphosphate:fructose-6-phosphate 1-phosphotransferase, encoded by AH021476, AH016922
3. β-D-fructofuranose 1,6-bisphosphate <=> glycerone phosphate + D-glyceraldehyde 3-phosphate (EC 4.1.2.13; F16ALDOLASE-RXN)
   enzyme: fructose-bisphosphate aldolase, encoded by AH001745, AH012657, AH012639, AH000587, AH021843, AH005824
   follows step 1
4. glycerone phosphate <=> D-glyceraldehyde 3-phosphate (EC 5.3.1.1; TRIOSEPISOMERIZATION-RXN)
   enzyme: triose-phosphate isomerase, encoded by AH000859, AH000860, AH022540, AH022955, AH016464
5. D-glyceraldehyde 3-phosphate + phosphate + NAD+ <=> H+ + 3-phospho-D-glyceroyl phosphate + NADH (EC 1.2.1.12; GAPOXNPHOSPHN-RXN)
   enzyme: glyceraldehyde-3-phosphate dehydrogenase, encoded by AH004913, AH023390, AH023754, AH017175, AH007827, AH003005, AH004500
   follows step 3
6. 3-phospho-D-glyceroyl phosphate + ADP <=> 3-phospho-D-glycerate + ATP (EC 2.7.2.3; PHOSGLYPHOS-RXN)
   enzyme: phosphoglycerate kinase, encoded by AH022010, AH023386, AH023384, AH016004
7. D-glyceraldehyde 3-phosphate + NADP+ + H2O => 2 H+ + 3-phospho-D-glycerate + NADPH (EC 1.2.1.9; 1.2.1.9-RXN)
   enzyme: NADP-dependent glyceraldehyde-3-phosphate dehydrogenase, encoded by AH016231
   follows step 4
8. 3-phospho-D-glycerate <=> 2-phospho-D-glycerate (EC 5.4.2.12; 3PGAREARR-RXN)
   enzyme: 2,3-bisphosphoglycerate-independent phosphoglycerate mutase, encoded by AH000554, AH016487, AH005456, AH003658
   follows step 6
9. 2-phospho-D-glycerate <=> phosphoenolpyruvate + H2O (EC 4.2.1.11; 2PGADEHYDRAT-RXN)
   enzyme: enolase, encoded by AH001184, AH021854, AH021855, AH002914
10. H+ + phosphoenolpyruvate + ADP => pyruvate + ATP (EC 2.7.1.40; PEPDEPHOS-RXN)
   enzyme: pyruvate kinase, encoded by AH012677, AH013387, AH018369, AH021862, AH017787, AH012056, AH011487, AH007923, AH020457, AH019812, AH012678

Genes (53): AH001563, AH023063, AH020928, AH014444, AH015770, AH016130, AH004997, AH005849, AH004996, AH021476, AH016922, AH001745, AH012657, AH012639, AH000587, AH021843, AH005824, AH000859, AH000860, AH022540, AH022955, AH016464, AH004913, AH023390, AH023754, AH017175, AH007827, AH003005, AH004500, AH022010, AH023386, AH023384, AH016004, AH016231, AH000554, AH016487, AH005456, AH003658, AH001184, AH021854, AH021855, AH002914, AH012677, AH013387, AH018369, AH021862, AH017787, AH012056, AH011487, AH007923, AH020457, AH019812, AH012678
